A KEGG organism pathway
Organism: Couchioplanes caeruleus (Prokaryotes > Bacteria > Actinomycetota > Couchioplanes)
Derived from the reference map by orthology, which does not show that the pathway is active here.

Reaction sequence 1 (genes listed for only part of it):
1) L-Aspartate => Iminoaspartate. Reaction R00481 or R07410 or R07407. No gene is listed for this step.
2) Iminoaspartate => Quinolinate. Quinolinate + 2 H2O + Orthophosphate <=> Iminoaspartate + Glycerone phosphate (R04292, EC 2.5.1.72). Catalysed by quinolinate synthase: nadA (COUCH_30305).
3) Quinolinate => Nicotinate D-ribonucleotide. Nicotinate D-ribonucleotide + Diphosphate + CO2 <=> Quinolinate + 5-Phospho-alpha-D-ribose 1-diphosphate (R03348, EC 2.4.2.19). Catalysed by nicotinate-nucleotide pyrophosphorylase (carboxylating): nadC (COUCH_02720).
4) Nicotinate D-ribonucleotide <=> Deamino-NAD+. ATP + Nicotinate D-ribonucleotide <=> Diphosphate + Deamino-NAD+ (R03005, EC 2.7.7.18). Catalysed by nicotinate-nucleotide adenylyltransferase: nadD (COUCH_31925).
5) Deamino-NAD+ => NAD+. ATP + Deamino-NAD+ + Ammonia <=> AMP + Diphosphate + NAD+ (R00189, EC 6.3.1.5). Catalysed by NAD+ synthase: nadE (COUCH_24585).

Further reactions:
Nicotinate D-ribonucleotide => Nicotinate D-ribonucleoside. Nicotinate D-ribonucleotide + H2O <=> Nicotinate D-ribonucleoside + Orthophosphate (R03346, EC 3.1.3.5). Catalysed by 5'-nucleotidase: COUCH_28605.
Nicotinate D-ribonucleoside <=> Nicotinate. Nicotinate D-ribonucleoside + Orthophosphate <=> Nicotinate + alpha-D-Ribose 1-phosphate + H+ (R02295, EC 2.4.2.1). Catalysed by purine-nucleoside phosphorylase: deoD (COUCH_02190).
Deamino-NAD+ => Nicotinate D-ribonucleotide. Deamino-NAD+ + H2O <=> AMP + Nicotinate D-ribonucleotide (R03004, EC 3.6.1.22). Catalysed by NAD+ diphosphatase: nudC (COUCH_06170).
NAD+ => Nicotinamide D-ribonucleotide. NAD+ + H2O <=> AMP + Nicotinamide D-ribonucleotide (R00103, EC 3.6.1.22). Catalysed by NAD+ diphosphatase: nudC.
Nicotinamide D-ribonucleotide <=> NAD+. ATP + Nicotinamide D-ribonucleotide <=> Diphosphate + NAD+ (R00137, EC 2.7.7.18). Catalysed by nicotinate-nucleotide adenylyltransferase: nadD.
NAD+ <=> NADP+. NADPH + NAD+ + H+ <=> NADP+ + NADH + H+ (R13176, EC 7.1.1.1). Catalysed by proton-translocating NAD(P)+ transhydrogenase subunit beta: COUCH_22700.
Nicotinamide D-ribonucleotide => Nicotinamide-beta-riboside. Nicotinamide D-ribonucleotide + H2O <=> Nicotinamide-beta-riboside + Orthophosphate (R02323, EC 3.1.3.5). Catalysed by 5'-nucleotidase: COUCH_28605.
Nicotinamide-beta-riboside <=> Nicotinamide. Nicotinamide-beta-riboside + Orthophosphate <=> Nicotinamide + alpha-D-Ribose 1-phosphate (R02294, EC 2.4.2.1). Catalysed by purine-nucleoside phosphorylase: deoD.

Name of this pathway: Nicotinate and nicotinamide metabolism - Couchioplanes caeruleus
KEGG pathway ccaz00760
Class: Metabolism > Metabolism of cofactors and vitamins
